# Exopolysaccharide biosynthesis - Bacillus licheniformis ATCC 14580
KEGG pathway bli00543
Organism: Bacillus licheniformis ATCC 14580 (Prokaryotes > Bacteria > Bacilli > Bacillus)
Derived from the reference map by orthology, which does not show that the pathway is active here.
Class: Metabolism > Glycan biosynthesis and metabolism

[Genes]
* tagO (BL03358): TagO [K02851; EC 2.7.8.33, 2.7.8.35]
* cysE (BL03268): serine acetyltransferase [K00640; EC 2.3.1.30]
* cysEA (BL01516): serine acetyltransferase [K00640; EC 2.3.1.30]
* BL01187: Acyltransferase 3 [K13663; EC 2.3.1.-]
